Protein modification > glycosylation > N-linked glycosylation > complex N-glycan maturation > alpha-1,3-fucosyltransferase
Gossypium hirsutum, MapMan bin assignment (PLAZA 5.0)

Identifier: 18.1.1.6.8
Parent bin: Protein modification > glycosylation > N-linked glycosylation > complex N-glycan maturation

Genes assigned to this bin (6):
- Gohir.A01G007100
- Gohir.A12G024000
- Gohir.A13G040700
- Gohir.D01G007200
- Gohir.D12G024600
- Gohir.D13G039400
